Valine, leucine and isoleucine degradation - Bradyrhizobium commune
KEGG pathway bcou00280
Organism: Bradyrhizobium commune (Prokaryotes > Bacteria > Alphaproteobacteria > Bradyrhizobium)
Projected from a reference pathway through KEGG orthologs, so not all of it need apply to this organism.
Class: Metabolism > Amino acid metabolism

## Propanoyl-CoA metabolism, propanoyl-CoA => succinyl-CoA (module M00741, complete in this genome)
1) Propanoyl-CoA => (S)-Methylmalonyl-CoA. ATP + Propanoyl-CoA + HCO3- <=> ADP + Orthophosphate + (S)-Methylmalonyl-CoA (R01859, EC 6.4.1.3). Catalysed by propionyl-CoA carboxylase alpha subunit: IC761_15050; propionyl-CoA carboxylase beta subunit: IC761_14740.
2) (S)-Methylmalonyl-CoA <=> (R)-Methylmalonyl-CoA. (R)-Methylmalonyl-CoA <=> (S)-Methylmalonyl-CoA (R02765, EC 5.1.99.1). Catalysed by methylmalonyl-CoA/ethylmalonyl-CoA epimerase: mce (IC761_16615).
3) (R)-Methylmalonyl-CoA <=> Succinyl-CoA (R00833, EC 5.4.99.2). Catalysed by methylmalonyl-CoA mutase: IC761_24145, scpA (IC761_24160).

## Leucine degradation, leucine => acetoacetate + acetyl-CoA (module M00036, partly present)
1) L-Leucine <=> 4-Methyl-2-oxopentanoate. L-Leucine + 2-Oxoglutarate <=> 4-Methyl-2-oxopentanoate + L-Glutamate (R01090, EC 2.6.1.42). Catalysed by branched-chain amino acid aminotransferase: IC761_31475, IC761_02835, IC761_15120.
2) 4-Methyl-2-oxopentanoate + Enzyme N6-(lipoyl)lysine => [Dihydrolipoyllysine-residue (2-methylpropanoyl)transferase] S-(3-methylbutanoyl)dihydrolipoyllysine. Reaction R07601 then R07602. No gene is listed for this step.
3) [Dihydrolipoyllysine-residue (2-methylpropanoyl)transferase] S-(3-methylbutanoyl)dihydrolipoyllysine => 3-Methylbutanoyl-CoA + Enzyme N6-(dihydrolipoyl)lysine. Reaction R04097. No gene is listed for this step.
4) Enzyme N6-(dihydrolipoyl)lysine => Enzyme N6-(lipoyl)lysine. Enzyme N6-(dihydrolipoyl)lysine + NAD+ <=> Enzyme N6-(lipoyl)lysine + NADH + H+ (R07618, EC 1.8.1.4). Catalysed by dihydrolipoyl dehydrogenase: IC761_01935, lpdA (IC761_17130).
5) From the product of step 3: 3-Methylbutanoyl-CoA => 3-Methylcrotonyl-CoA. 3-Methylbutanoyl-CoA + FAD <=> 3-Methylcrotonyl-CoA + FADH2 (R04095, EC 1.3.8.4, 1.3.8.7). Catalysed by acyl-CoA dehydrogenase: IC761_29015, IC761_24480, IC761_24660, IC761_24695, IC761_29165, IC761_35095, IC761_35230, IC761_03295, IC761_03490, IC761_07920, IC761_14405, IC761_23020; isovaleryl-CoA dehydrogenase: IC761_18745.
6) 3-Methylcrotonyl-CoA => 3-Methylglutaconyl-CoA. ATP + 3-Methylcrotonyl-CoA + HCO3- <=> ADP + Orthophosphate + 3-Methylglutaconyl-CoA (R04138, EC 6.4.1.4). Catalysed by 3-methylcrotonyl-CoA carboxylase alpha subunit: IC761_18735; 3-methylcrotonyl-CoA carboxylase beta subunit: IC761_18740.
7) 3-Methylglutaconyl-CoA <=> (S)-3-Hydroxy-3-methylglutaryl-CoA. (S)-3-Hydroxy-3-methylglutaryl-CoA <=> 3-Methylglutaconyl-CoA + H2O (R02085, EC 4.2.1.18). Catalysed by methylglutaconyl-CoA hydratase: IC761_03515.
8) (S)-3-Hydroxy-3-methylglutaryl-CoA => Acetoacetate. (S)-3-Hydroxy-3-methylglutaryl-CoA <=> Acetyl-CoA + Acetoacetate (R01360, EC 4.1.3.4). Catalysed by hydroxymethylglutaryl-CoA lyase: IC761_00720, IC761_18730.

## Further reactions
(S)-2-Methylbutanoyl-CoA => 2-Methylbut-2-enoyl-CoA. (S)-2-Methylbutanoyl-CoA + Acceptor <=> 2-Methylbut-2-enoyl-CoA + Reduced acceptor (R03172, EC 1.3.8.7). Catalysed by acyl-CoA dehydrogenase: IC761_29015, IC761_24480, IC761_24660, IC761_24695, IC761_29165, IC761_35095, IC761_35230, IC761_03295, IC761_03490, IC761_07920, IC761_14405, IC761_23020.
2-Methylbut-2-enoyl-CoA => (2S,3S)-3-Hydroxy-2-methylbutanoyl-CoA. (2S,3S)-3-Hydroxy-2-methylbutanoyl-CoA <=> 2-Methylbut-2-enoyl-CoA + H2O (R04204, EC 4.2.1.17). Catalysed by enoyl-CoA hydratase: IC761_24260; 3-hydroxyacyl-CoA dehydrogenase / enoyl-CoA hydratase / 3-hydroxybutyryl-CoA epimerase: IC761_27185, IC761_34140.
(2S,3S)-3-Hydroxy-2-methylbutanoyl-CoA <=> 2-Methylacetoacetyl-CoA. (2S,3S)-3-Hydroxy-2-methylbutanoyl-CoA + NAD+ <=> 2-Methylacetoacetyl-CoA + NADH + H+ (R04203, EC 1.1.1.35). Catalysed by 3-hydroxyacyl-CoA dehydrogenase / enoyl-CoA hydratase / 3-hydroxybutyryl-CoA epimerase: IC761_27185, IC761_34140.
Acetyl-CoA <=> Acetoacetyl-CoA. 2 Acetyl-CoA <=> CoA + Acetoacetyl-CoA (R00238, EC 2.3.1.9). Catalysed by acetyl-CoA C-acetyltransferase: IC761_24720, IC761_27190, IC761_31100, IC761_32815, IC761_34145, IC761_02845, IC761_05045, IC761_07215, IC761_10605, IC761_14830, IC761_21410, IC761_21540.
2-Methylpropanoyl-CoA => 2-Methylprop-2-enoyl-CoA. 2-Methylpropanoyl-CoA + Acceptor <=> 2-Methylprop-2-enoyl-CoA + Reduced acceptor (R02661, EC 1.3.8.7). Catalysed by acyl-CoA dehydrogenase: IC761_29015, IC761_24480, IC761_24660, IC761_24695, IC761_29165, IC761_35095, IC761_35230, IC761_03295, IC761_03490, IC761_07920, IC761_14405, IC761_23020.
2-Methylprop-2-enoyl-CoA => (S)-3-Hydroxyisobutyryl-CoA. 2-Methylprop-2-enoyl-CoA + H2O <=> (S)-3-Hydroxyisobutyryl-CoA (R04224, EC 4.2.1.17). Catalysed by enoyl-CoA hydratase: IC761_24260; 3-hydroxyacyl-CoA dehydrogenase / enoyl-CoA hydratase / 3-hydroxybutyryl-CoA epimerase: IC761_27185, IC761_34140.
(S)-3-Hydroxyisobutyrate <=> (S)-Methylmalonate semialdehyde. (S)-3-Hydroxyisobutyrate + NAD+ <=> (S)-Methylmalonate semialdehyde + NADH + H+ (R05066, EC 1.1.1.31). Catalysed by 3-hydroxyisobutyrate dehydrogenase: IC761_19760, mmsB (IC761_21365), IC761_22450.
(S)-Methylmalonate semialdehyde => Methylmalonate. (S)-Methylmalonate semialdehyde + NAD+ + H2O <=> Methylmalonate + NADH + H+ (R03869, EC 1.2.1.3). Catalysed by aldehyde dehydrogenase (NAD+): IC761_25245, IC761_32220, IC761_22250.
Methylmalonate => (R)-Methylmalonyl-CoA. Methylmalonate + CoA + ATP <=> (R)-Methylmalonyl-CoA + AMP + Diphosphate (R03383, EC 6.2.1.-). Catalysed by malonyl-CoA/methylmalonyl-CoA synthetase: IC761_01625.
3-Methylcrotonyl-CoA <=> 3-Hydroxyisovaleryl-CoA. 3-Hydroxyisovaleryl-CoA <=> 3-Methylcrotonyl-CoA + H2O (R04137, EC 4.2.1.17). Catalysed by enoyl-CoA hydratase: IC761_24260; 3-hydroxyacyl-CoA dehydrogenase / enoyl-CoA hydratase / 3-hydroxybutyryl-CoA epimerase: IC761_27185, IC761_34140.
Acetoacetate <=> Acetoacetyl-CoA. Succinyl-CoA + Acetoacetate <=> Succinate + Acetoacetyl-CoA (R00410, EC 2.8.3.5). Catalysed by 3-oxoacid CoA-transferase subunit A: IC761_06405; 3-oxoacid CoA-transferase subunit B: IC761_06410.
Acetoacetate => Acetoacetyl-CoA. ATP + Acetoacetate + CoA <=> AMP + Diphosphate + Acetoacetyl-CoA (R01357, EC 6.2.1.16). Catalysed by acetoacetyl-CoA synthetase: IC761_17650.
L-Valine <=> 3-Methyl-2-oxobutanoic acid. L-Valine + 2-Oxoglutarate <=> 3-Methyl-2-oxobutanoic acid + L-Glutamate (R01214, EC 2.6.1.42). Catalysed by branched-chain amino acid aminotransferase: IC761_31475, IC761_02835, IC761_15120.
2-Methyl-3-oxopropanoate => Propanoyl-CoA. 2-Methyl-3-oxopropanoate + CoA + NAD+ <=> Propanoyl-CoA + CO2 + NADH + H+ (R00922, EC 1.2.1.27). Catalysed by malonate-semialdehyde dehydrogenase (acetylating) / methylmalonate-semialdehyde dehydrogenase: IC761_21380.
L-Isoleucine <=> (S)-3-Methyl-2-oxopentanoic acid. L-Isoleucine + 2-Oxoglutarate <=> (S)-3-Methyl-2-oxopentanoic acid + L-Glutamate (R02199, EC 2.6.1.42). Catalysed by branched-chain amino acid aminotransferase: IC761_31475, IC761_02835, IC761_15120.
L-3-Aminoisobutanoate <=> (S)-Methylmalonate semialdehyde. L-Alanine + (S)-Methylmalonate semialdehyde <=> Pyruvate + L-3-Aminoisobutanoate (R04187, EC 2.6.1.18). Catalysed by beta-alanine--pyruvate transaminase: IC761_28635.

## Modules complete in this genome
Propanoyl-CoA metabolism, propanoyl-CoA => succinyl-CoA (M00741)
